Proline degradation in Ensifer adhaerens Casida A

Genome GCF_000697965.2 (Alphaproteobacteria); 2 of 2 orthologous groups present.

- AdhE, Succinate-semialdehyde dehydrogenase (COG1012; EC 1.2.1.16): FA04_RS01745 (WP_034800841.1, 498 aa), FA04_RS03210 (WP_034789204.1, 487 aa), FA04_RS11180 (WP_034793564.1, 461 aa), FA04_RS11545 (WP_034792090.1, 475 aa), FA04_RS12040 (WP_034788758.1, 502 aa), FA04_RS12620 (WP_064817004.1, 477 aa), FA04_RS13350 (WP_034798879.1, 477 aa), FA04_RS16150 (WP_034802338.1, 492 aa), FA04_RS17460 (WP_034802987.1, 510 aa), FA04_RS17530 (WP_034803039.1, 502 aa), FA04_RS17815 (WP_064817012.1, 484 aa), FA04_RS18145 (WP_090426693.1, 472 aa), FA04_RS19970 (WP_034787950.1, 471 aa), FA04_RS20320 (WP_051659097.1, 500 aa), FA04_RS20735 (WP_034789638.1, 474 aa), FA04_RS22335 (WP_034799435.1, 794 aa), FA04_RS22705 (WP_034799609.1, 491 aa), FA04_RS26250 (WP_082936585.1, 510 aa), FA04_RS26875 (WP_034798423.1, 505 aa), FA04_RS27170 (WP_034801751.1, 481 aa), FA04_RS27380 (WP_034787814.1, 492 aa), FA04_RS27430 (WP_034787795.1, 505 aa), FA04_RS28910 (WP_034801567.1, 498 aa), FA04_RS28985 (WP_064817062.1, 486 aa), FA04_RS29960 (WP_034805416.1, 479 aa), FA04_RS30180 (WP_034799937.1, 504 aa), FA04_RS30445 (WP_034801917.1, 466 aa), FA04_RS30535 (WP_034801878.1, 505 aa), FA04_RS31170 (WP_034794812.1, 498 aa), FA04_RS31300 (WP_034794751.1, 484 aa), FA04_RS32180 (WP_034796477.1, 476 aa), FA04_RS32735 (WP_064817076.1, 477 aa), FA04_RS33655 (WP_234798891.1, 473 aa), FA04_RS36310 (WP_250637417.1, 73 aa), FA04_RS36315 (WP_250637418.1, 136 aa), FA04_RS36320 (WP_250637419.1, 73 aa)
  (1) succinate semialdehyde + NADP(+) + H2O = succinate + NADPH + 2 H(+). (2) succinate semialdehyde + NAD(+) + H2O = succinate + NADH + 2 H(+)
- PutA, Proline dehydrogenase (COG0506; EC 1.5.5.2): FA04_RS00475 (WP_034797273.1, 1235 aa)
  L-proline + a quinone = (S)-1-pyrroline-5-carboxylate + a quinol + H(+)
